# Vesicle trafficking > exocytic trafficking > exocytosis regulation > Exocyst-associated SCD complex

Organism: Physcomitrium patens
Source: MapMan bin assignment (MapMan store resource 542)

Vesicle trafficking > exocytic trafficking > exocytosis regulation > Exocyst-associated SCD complex > component SCD1 (1):
- pp3c26_9700v3.1

Vesicle trafficking > exocytic trafficking > exocytosis regulation > Exocyst-associated SCD complex > component SCD2 (4):
- pp3c19_10380v3.1
- pp3c19_9680v3.1
- pp3c22_21255v3.1
- pp3c22_21290v3.1

Identifier: 22.4.2.1
Parent bin: Vesicle trafficking > exocytic trafficking > exocytosis regulation
Child terms with annotated genes: Vesicle trafficking > exocytic trafficking > exocytosis regulation > Exocyst-associated SCD complex > component SCD1 (1); Vesicle trafficking > exocytic trafficking > exocytosis regulation > Exocyst-associated SCD complex > component SCD2 (4)
